Organism: Rattus norvegicus
EC: 2.7.4.14; 2.7.4.6

Reactions catalysed:
Adenosine triphosphate + Uridine 5'-monophosphate => Adenosine diphosphate + Uridine 5'-diphosphate

Function:
Catalyzes the phosphorylation of pyrimidine nucleoside monophosphates at the expense of ATP. Plays an important role in de novo pyrimidine nucleotide biosynthesis. Has preference for UMP and CMP as phosphate acceptors. Also displays broad nucleoside diphosphate kinase activity.

Enzyme or complex: UMP-CMP kinase (Cmpk1, UniProt Q4KM73)